MapMan bin: Nucleotide metabolism > pyrimidines > de novo biosynthesis > dihydroorotase (PYR4)
Species: Cucumis sativus
Database: MapMan bin assignment (MapMan store resource 536)
Identifier: 6.2.1.3
Parent bin: Nucleotide metabolism > pyrimidines > de novo biosynthesis

Genes assigned to this bin (1):
- csav3_3g041260
